tRNA charging pathway

Organism: Zea mays
Source: MaizeCyc Gramene table (computationally predicted pathway/genome database)
The source copy stores no step order; order and directions below are inferred from shared metabolites.

Reactions in order:
1. initiator tRNAMet + L-methionine + ATP => an L-methionyl-[initiator tRNAMet] + diphosphate + AMP (EC 6.1.1.10; RXN-16165)
   no enzyme is linked to this step in the database
2. a tRNAGly + glycine + ATP => a glycyl-[tRNAGly] + diphosphate + AMP (EC 6.1.1.14; GLYCINE--TRNA-LIGASE-RXN)
   enzyme: Protein-synthesizing GTPase, encoded by GBWI-85570, GBWI-79007, GBWI-71920
   enzyme: glycine-tRNA ligase, encoded by GBWI-74097, GBWI-60031
   enzyme: Glycine--tRNA ligase, encoded by GBWI-56928, GBWI-51816, GBWI-63974
   enzyme: Threonine--tRNA ligase, encoded by GBWI-64966
3. a tRNAHis + L-histidine + ATP => an L-histidyl-[tRNAHis] + diphosphate + AMP (EC 6.1.1.21; HISTIDINE--TRNA-LIGASE-RXN)
   enzyme: Protein-synthesizing GTPase, encoded by GBWI-73372, GBWI-61545
   enzyme: Histidine--tRNA ligase, encoded by GBWI-78465
4. a tRNALys + L-lysine + ATP => an L-lysyl-[tRNALys] + diphosphate + AMP (EC 6.1.1.6; LYSINE--TRNA-LIGASE-RXN)
   enzyme: Protein-synthesizing GTPase, encoded by GBWI-66156, GBWI-73558, GBWI-73559, GBWI-71439, GBWI-86701, GBWI-65100, GBWI-54795, GBWI-88038, GBWI-88039
5. elongator tRNAMet + L-methionine + ATP => an L-methionyl-[elongator tRNAMet] + diphosphate + AMP (EC 6.1.1.10; METHIONINE--TRNA-LIGASE-RXN)
   enzyme: Valine--tRNA ligase, encoded by GBWI-80795, GBWI-52555, GBWI-81990, GBWI-62223, GBWI-62225, GBWI-49333, GBWI-49332
   enzyme: Protein-synthesizing GTPase, encoded by GBWI-82808, GBWI-71228, GBWI-54435, GBWI-54436, GBWI-82946, GBWI-49720, GBWI-53710
6. a tRNAPhe + L-phenylalanine + ATP => an L-phenylalanyl-[tRNAPhe] + diphosphate + AMP (EC 6.1.1.20; PHENYLALANINE--TRNA-LIGASE-RXN)
   enzyme: Protein-synthesizing GTPase, encoded by GBWI-68408, GBWI-71228, GBWI-57706, GBWI-61557, GBWI-82946, GBWI-76338, GBWI-61559, GBWI-53710
   enzyme: Phenylalanine--tRNA ligase, encoded by GBWI-81168, GBWI-76505
7. a tRNAPro + L-proline + ATP => an L-prolyl-[tRNAPro] + diphosphate + AMP (EC 6.1.1.15; PROLINE--TRNA-LIGASE-RXN)
   enzyme: Protein-synthesizing GTPase, encoded by GBWI-85570, GBWI-79007, GBWI-72334, GBWI-71920, GBWI-57982
8. a tRNAser + L-serine + ATP => an L-seryl-[tRNAser] + diphosphate + AMP (EC 6.1.1.11; SERINE--TRNA-LIGASE-RXN)
   enzyme: Serine--tRNA ligase, encoded by GBWI-71487, GBWI-69074, GBWI-81589, GBWI-67571
9. a tRNAThr + L-threonine + ATP => an L-threonyl-[tRNAThr] + diphosphate + AMP (EC 6.1.1.3; THREONINE--TRNA-LIGASE-RXN)
   enzyme: Threonine--tRNA ligase, encoded by GBWI-64966
10. a tRNATrp + L-tryptophan + ATP => AMP + diphosphate + an L-tryptophanyl-[tRNATrp] (EC 6.1.1.2; TRYPTOPHAN--TRNA-LIGASE-RXN)
   enzyme: Tryptophan--tRNA ligase, encoded by GBWI-76307, GBWI-87139
   enzyme: Tyrosine--tRNA ligase, encoded by GBWI-69620, GBWI-49437
11. a tRNATyr + L-tyrosine + ATP => an L-tyrosyl-[tRNATyr] + diphosphate + AMP (EC 6.1.1.1; TYROSINE--TRNA-LIGASE-RXN)
   enzyme: Tyrosine--tRNA ligase, encoded by GBWI-78654, GBWI-69620, GBWI-49437
12. tRNAasp + L-aspartate + ATP => an L-aspartyl-[tRNAasp] + diphosphate + AMP (EC 6.1.1.23, 6.1.1.12; ASPARTATE--TRNA-LIGASE-RXN)
   enzyme: Protein-synthesizing GTPase, encoded by GBWI-66156, GBWI-73558, GBWI-73559, GBWI-71439, GBWI-86701, GBWI-65100, GBWI-54795, GBWI-55018, GBWI-88038, GBWI-88039
   enzyme: Aspartate--tRNA ligase, encoded by GBWI-80864, GBWI-80862, GBWI-59947
13. tRNAAsn + L-asparagine + ATP => an L-asparaginyl-[tRNAAsn] + diphosphate + AMP (EC 6.1.1.22; ASPARAGINE--TRNA-LIGASE-RXN)
   enzyme: Protein-synthesizing GTPase, encoded by GBWI-66156, GBWI-73558, GBWI-73559, GBWI-54795, GBWI-55018, GBWI-88038, GBWI-88039
   enzyme: Aspartate--tRNA ligase, encoded by GBWI-80864, GBWI-80862, GBWI-59947
14. a tRNAAla + L-alanine + ATP => an L-alanyl-[tRNAAla] + diphosphate + AMP (EC 6.1.1.7; ALANINE--TRNA-LIGASE-RXN)
   enzyme: Protein-synthesizing GTPase, encoded by GBWI-48786
   enzyme: Alanine--tRNA ligase, encoded by GBWI-54437, GBWI-51147
15. a tRNAVal + L-valine + ATP => an L-valyl-[tRNAVal] + diphosphate + AMP (EC 6.1.1.9; VALINE--TRNA-LIGASE-RXN)
   enzyme: Valine--tRNA ligase, encoded by GBWI-80795, GBWI-52555, GBWI-81990, GBWI-62223, GBWI-62225, GBWI-49333, GBWI-68520, GBWI-49332
16. a tRNALeu + L-leucine + ATP => an L-leucyl-[tRNALeu] + diphosphate + AMP (EC 6.1.1.4; LEUCINE--TRNA-LIGASE-RXN)
   enzyme: Valine--tRNA ligase, encoded by GBWI-80795, GBWI-52555, GBWI-81990, GBWI-62223, GBWI-62225, GBWI-49333, GBWI-68520, GBWI-49332
   enzyme: Protein-synthesizing GTPase, encoded by GBWI-82808, GBWI-80240, GBWI-54435, GBWI-54436, GBWI-77451
17. a tRNAIle + L-isoleucine + ATP => an L-isoleucyl-[tRNAIle] + diphosphate + AMP (EC 6.1.1.5; ISOLEUCINE--TRNA-LIGASE-RXN)
   enzyme: Valine--tRNA ligase, encoded by GBWI-80795, GBWI-52555, GBWI-81990, GBWI-62223, GBWI-62225, GBWI-49333, GBWI-68520, GBWI-49332
   enzyme: Protein-synthesizing GTPase, encoded by GBWI-82808, GBWI-80240, GBWI-71228, GBWI-54435, GBWI-54436, GBWI-77451, GBWI-82946, GBWI-53710
18. a tRNAglu + L-glutamate + ATP => an L-glutamyl-[tRNAGlu] + diphosphate + AMP (EC 6.1.1.17; GLURS-RXN)
   enzyme: Protein-synthesizing GTPase, encoded by GBWI-72866, GBWI-66047, GBWI-54696, GBWI-73352
   enzyme: Glutamate--tRNA ligase, encoded by GBWI-53952, GBWI-82454
19. a tRNAGln + L-glutamine + ATP => an L-glutaminyl-[tRNAGln] + diphosphate + AMP (EC 6.1.1.18; GLUTAMINE--TRNA-LIGASE-RXN)
   enzyme: Protein-synthesizing GTPase, encoded by GBWI-54696, GBWI-73352
20. a tRNACys + L-cysteine + ATP => an L-cysteinyl-[tRNACys] + diphosphate + AMP (EC 6.1.1.16; CYSTEINE--TRNA-LIGASE-RXN)
   enzyme: Protein-synthesizing GTPase, encoded by GBWI-88016, GBWI-50769, GBWI-63525, GBWI-80814, GBWI-55941, GBWI-82471
   enzyme: cysteine-tRNA ligase, encoded by GBWI-50764
21. a tRNAArg + L-arginine + ATP => an L-arginyl-[tRNAArg] + diphosphate + AMP (EC 6.1.1.19; ARGININE--TRNA-LIGASE-RXN)
   enzyme: Protein-synthesizing GTPase, encoded by GBWI-56163, GBWI-62854
   enzyme: Glycine--tRNA ligase, encoded by GBWI-51816
   enzyme: arginine-tRNA ligase, encoded by GBWI-49332

Genes (78): GBWI-85570, GBWI-74097, GBWI-56928, GBWI-79007, GBWI-60031, GBWI-51816, GBWI-71920, GBWI-63974, GBWI-64966, GBWI-73372, GBWI-78465, GBWI-61545, GBWI-66156, GBWI-73558, GBWI-73559, GBWI-71439, GBWI-86701, GBWI-65100, GBWI-54795, GBWI-88038, GBWI-88039, GBWI-80795, GBWI-52555, GBWI-81990, GBWI-82808, GBWI-71228, GBWI-62223, GBWI-54435, GBWI-62225, GBWI-54436, GBWI-49333, GBWI-82946, GBWI-49720, GBWI-53710, GBWI-49332, GBWI-68408, GBWI-81168, GBWI-57706, GBWI-61557, GBWI-76338, GBWI-61559, GBWI-76505, GBWI-72334, GBWI-57982, GBWI-71487, GBWI-69074, GBWI-81589, GBWI-67571, GBWI-76307, GBWI-69620, GBWI-49437, GBWI-87139, GBWI-78654, GBWI-80864, GBWI-80862, GBWI-59947, GBWI-55018, GBWI-48786, GBWI-54437, GBWI-51147, GBWI-68520, GBWI-80240, GBWI-77451, GBWI-72866, GBWI-53952, GBWI-82454, GBWI-66047, GBWI-54696, GBWI-73352, GBWI-88016, GBWI-50769, GBWI-63525, GBWI-80814, GBWI-50764, GBWI-55941, GBWI-82471, GBWI-56163, GBWI-62854

Identifier: TRNA-CHARGING-PWY
Pathway class: Metabolic Clusters; Aminoacyl-tRNA Charging
Evidence in the reference record: experimental

Summary (from the reference record of this pathway):
This pathway groups together all Escherichia coli tRNA charging reactions.
